Organism: Sphingobium cloacae. Proteins placed by automatic annotation (unreviewed entries).

Member: glycine hydroxymethyltransferase (EC 2.1.2.1); D-alanine 2-hydroxymethyltransferase (EC 2.1.2.7). Genes: glyA (SCLO_1005980, A0A1E1EZD7)
  (6R)-5,10-methylene-5,6,7,8-tetrahydrofolate + glycine + H2O = (6S)-5,6,7,8-tetrahydrofolate + L-serine [RHEA:15481]
  (6R)-5,10-methylene-5,6,7,8-tetrahydrofolate + D-alanine + H2O = 2-methylserine + (6S)-5,6,7,8-tetrahydrofolate [RHEA:10064]
Member: methylenetetrahydrofolate reductase (NADH) (EC 1.5.1.54); methylenetetrahydrofolate reductase [NAD(P)H] (EC 1.5.1.20). Genes: SCLO_1015120 (A0A1E1F266)
  (6S)-5-methyl-5,6,7,8-tetrahydrofolate + NAD(+) = (6R)-5,10-methylene-5,6,7,8-tetrahydrofolate + NADH + H(+) [RHEA:19821]
Member: methenyltetrahydrofolate cyclohydrolase (EC 3.5.4.9); methylenetetrahydrofolate dehydrogenase (NADP(+)) (EC 1.5.1.5). Genes: folD (SCLO_1018310, A0A1E1F353)
  (6R)-5,10-methenyltetrahydrofolate + H2O = (6R)-10-formyltetrahydrofolate + H(+) [RHEA:23700]
  (6R)-5,10-methylene-5,6,7,8-tetrahydrofolate + NADP(+) = (6R)-5,10-methenyltetrahydrofolate + NADPH [RHEA:22812]

Pathway: tetrahydrofolate interconversion (one-carbon metabolism) in Sphingobium cloacae.
